A KEGG organism pathway
Organism: Metarhizium brunneum (Eukaryotes > Fungi > Ascomycetes > Sordariomycetes)
Genes are placed on KEGG's reference pathway by orthology. The organism may not use every step.

[Reactions]
  Hydrogen cyanide => Formamide. Formamide <=> Hydrogen cyanide + H2O (R01408, EC 4.2.1.66). Catalysed by cyanide hydratase: Cht (26247093).
  Formamide => Ammonia. Formamide + H2O <=> Formate + Ammonia (R00524, EC 3.5.1.49). Catalysed by formamidase: G6M90_00g010490 (26238913).
  alpha-Aminopropiononitrile => Alanine. alpha-Aminopropiononitrile + 2 H2O <=> Alanine + Ammonia (R03542, EC 3.5.5.1). Catalysed by nitrilase: NRL3 (26246881), NRL1 (26247494), NTLS (26247553).
  gamma-Amino-gamma-cyanobutanoate => Glutamate. gamma-Amino-gamma-cyanobutanoate + 2 H2O <=> Glutamate + Ammonia (R01887, EC 3.5.5.1). Catalysed by nitrilase: NRL3, NRL1, NTLS.
  L-Asparagine => L-Aspartate. L-Asparagine + H2O <=> L-Aspartate + Ammonia (R00485, EC 3.5.1.1). Catalysed by L-asparaginase: iaaA (26239562).
  3-Cyano-L-alanine => gamma-Glutamyl-beta-cyanoalanine. 3-Cyano-L-alanine + L-Glutamate <=> gamma-Glutamyl-beta-cyanoalanine + H2O (R03970, EC 2.3.2.2). Catalysed by gamma-glutamyltranspeptidase / glutathione hydrolase: GGT (26238910), GGT (26241867), ywrD_0 (26245830), GGT (26247237), ywrD_1 (26247270).
  3-Aminopropiononitrile => gamma-Glutamyl-beta-aminopropiononitrile. 3-Aminopropiononitrile + L-Glutamate <=> gamma-Glutamyl-beta-aminopropiononitrile + H2O (R03971, EC 2.3.2.2). Catalysed by gamma-glutamyltranspeptidase / glutathione hydrolase: GGT, ywrD_0, ywrD_1.
  Dhurrin => (S)-4-Hydroxymandelonitrile. Dhurrin + H2O <=> (S)-4-Hydroxymandelonitrile + beta-D-Glucose (R10035, EC 3.2.1.21). Catalysed by beta-glucosidase: BGL1B_0 (26238480), BGL1B_1 (26239920); beta-glucosidase: G6M90_00g019730 (26238014), G6M90_00g016490 (26238325), G6M90_00g011270 (26238838), cel3B (26241141), G6M90_00g112260 (26246888).
  Glycine <=> L-Serine. 5,10-Methylenetetrahydrofolate + Glycine + H2O <=> Tetrahydrofolate + L-Serine (R00945, EC 2.1.2.1). Catalysed by glycine hydroxymethyltransferase: for (26240270), G6M90_00g070250 (26246525).
  Prunasin => Mandelonitrile. Prunasin + H2O <=> Mandelonitrile + D-Glucose (R02558, EC 3.2.1.21). Catalysed by beta-glucosidase: BGL1B_0, BGL1B_1; beta-glucosidase: G6M90_00g019730, G6M90_00g016490, G6M90_00g011270, cel3B, G6M90_00g112260.
  Amygdalin => Prunasin. Prunasin + D-Glucose <=> Amygdalin + H2O (R02985, EC 3.2.1.21). Catalysed by beta-glucosidase: BGL1B_0, BGL1B_1; beta-glucosidase: G6M90_00g019730, G6M90_00g016490, G6M90_00g011270, cel3B, G6M90_00g112260.
  Lotaustralin => (2R)-2-Hydroxy-2-methylbutanenitrile. Lotaustralin + H2O <=> (2R)-2-Hydroxy-2-methylbutanenitrile + beta-D-Glucose (R10039, EC 3.2.1.21). Catalysed by beta-glucosidase: BGL1B_0, BGL1B_1; beta-glucosidase: G6M90_00g019730, G6M90_00g016490, G6M90_00g011270, cel3B, G6M90_00g112260.
  Linamarin => Acetone cyanohydrin. Linamarin + H2O <=> Acetone cyanohydrin + beta-D-Glucose (R10040, EC 3.2.1.21). Catalysed by beta-glucosidase: BGL1B_0, BGL1B_1; beta-glucosidase: G6M90_00g019730, G6M90_00g016490, G6M90_00g011270, cel3B, G6M90_00g112260.

This pathway is Cyanoamino acid metabolism - Metarhizium brunneum.
KEGG pathway mbrn00460
Class: Metabolism > Metabolism of other amino acids
